Organism: Litoreibacter ponti. Proteins placed by automatic annotation (unreviewed entries).

Sub-pathway: L-glutamate from L-proline
Step 2 of 2: L-glutamate gamma-semialdehyde dehydrogenase (EC 1.2.1.88); proline dehydrogenase (EC 1.5.5.2). Genes: C8N43_1467 (A0A2T6BL56)
  L-glutamate 5-semialdehyde + NAD(+) + H2O = L-glutamate + NADH + 2 H(+) [RHEA:30235]
  L-proline + a quinone = (S)-1-pyrroline-5-carboxylate + a quinol + H(+) [RHEA:23784]

Pathway: L-proline degradation into L-glutamate (amino-acid degradation) in Litoreibacter ponti.
